ecModel_batch_improved (Yeast-Species-GEMs, ec_Komagataella_pastoris_GEM): Monobactam biosynthesis
Organism: Komagataella phaffii GS115
3 reactions and 3 genes.

1. aspartate kinase (No1)
   ATP + L-aspartate + 1.1338e-06 prot_C4R700 → 4-phospho-L-aspartate + ADP  (cytoplasm)
   Genes: PAS_chr4_0150

2. aspartate-semialdehyde dehydrogenase (No1)
   4-phospho-L-aspartate + H+ + NADPH + 8.4175e-07 prot_C4R4N4 → L-aspartate 4-semialdehyde + NADP(+) + phosphate  (cytoplasm)
   Genes: PAS_chr3_0471

3. sulfate adenylyltransferase (No1)
   ATP + H+ + sulphate + 7.716e-06 prot_C4QXW4 → 5'-adenylyl sulfate + diphosphate  (cytoplasm)
   Genes: PAS_chr1-4_0253

Genes: PAS_chr4_0150, PAS_chr3_0471, PAS_chr1-4_0253